AMP biosynthesis via salvage pathway in Salinibacillus kushneri

Class: Purine metabolism. Proteins placed by automatic annotation (unreviewed entries).

Sub-pathway: AMP from ADP
Step 1 of 1: adenylate kinase (EC 2.7.4.3). Genes: adk (SAMN05421676_11455, A0A1I0IXC3)
  AMP + ATP = 2 ADP [RHEA:12973]

Sub-pathway: AMP from adenine
Step 1 of 1: adenine phosphoribosyltransferase (EC 2.4.2.7). Genes: apt (SAMN05421676_106259, A0A1I0G831)
  AMP + diphosphate = 5-phospho-alpha-D-ribose 1-diphosphate + adenine [RHEA:16609]
